# Ubiquinone and other terpenoid-quinone biosynthesis - Drosophila ananassae
KEGG pathway dan00130
Organism: Drosophila ananassae (Eukaryotes > Animals > Insects > Diptera)
Projected from a reference pathway through KEGG orthologs, so not all of it need apply to this organism.
Class: Metabolism > Metabolism of cofactors and vitamins

[Ubiquinone biosynthesis, eukaryotes, 4-hydroxybenzoate + polyprenyl-PP => ubiquinone (module M00128, complete in this genome)]
1) 4-Hydroxybenzoate + all-trans-Polyprenyl diphosphate => 4-Hydroxy-3-polyprenylbenzoate. all-trans-Polyprenyl diphosphate + 4-Hydroxybenzoate <=> 4-Hydroxy-3-polyprenylbenzoate + Diphosphate (R05000, EC 2.5.1.39). Catalysed by 4-hydroxybenzoate polyprenyltransferase: Coq2 (6499463).
2) 4-Hydroxy-3-polyprenylbenzoate => 3,4-Dihydroxy-5-polyprenylbenzoate. 4-Hydroxy-3-polyprenylbenzoate + 2 Reduced [2Fe-2S] ferredoxin + Oxygen + 2 H+ <=> 3,4-Dihydroxy-5-polyprenylbenzoate + 2 Oxidized [2Fe-2S] ferredoxin + H2O (R08770, EC 1.14.15.45). Catalysed by 4-hydroxy-3-polyprenylbenzoate 5-hydroxylase / 2-methoxy-6-polyprenylphenol 4-hydroxylase: Coq6 (6497570).
3) 3,4-Dihydroxy-5-polyprenylbenzoate => 3-Methoxy-4-hydroxy-5-polyprenylbenzoate. 3,4-Dihydroxy-5-polyprenylbenzoate + S-Adenosyl-L-methionine <=> 3-Methoxy-4-hydroxy-5-polyprenylbenzoate + S-Adenosyl-L-homocysteine (R08771, EC 2.1.1.114). Catalysed by polyprenyldihydroxybenzoate methyltransferase / 3-demethylubiquinol 3-O-methyltransferase: Coq3 (6502448).
4) 3-Methoxy-4-hydroxy-5-polyprenylbenzoate => 2-Polyprenyl-6-methoxyphenol. 3-Methoxy-4-hydroxy-5-polyprenylbenzoate <=> 2-Polyprenyl-6-methoxyphenol + CO2 (R08772, EC 4.1.1.130). Catalysed by 4-hydroxy-3-methoxy-5-polyprenylbenzoate decarboxylase: Coq4 (6506942).
5) 2-Polyprenyl-6-methoxyphenol => 2-Methoxy-6-all-trans-polyprenyl-1,4-benzoquinol. 2-Polyprenyl-6-methoxyphenol + 2 Reduced [2Fe-2S] ferredoxin + Oxygen + 2 H+ <=> 2-Methoxy-6-all-trans-polyprenyl-1,4-benzoquinol + 2 Oxidized [2Fe-2S] ferredoxin + H2O (R13426, EC 1.14.15.46). Catalysed by 4-hydroxy-3-polyprenylbenzoate 5-hydroxylase / 2-methoxy-6-polyprenylphenol 4-hydroxylase: Coq6.
6) 2-Methoxy-6-all-trans-polyprenyl-1,4-benzoquinol => 5-Methoxy-2-methyl-3-(all-trans-polyprenyl)benzene-1,4-diol. S-Adenosyl-L-methionine + 2-Methoxy-6-all-trans-polyprenyl-1,4-benzoquinol <=> S-Adenosyl-L-homocysteine + 5-Methoxy-2-methyl-3-(all-trans-polyprenyl)benzene-1,4-diol (R09737, EC 2.1.1.201). Catalysed by 2-methoxy-6-polyprenyl-1,4-benzoquinol methylase: Coq5 (6503649).
7) 5-Methoxy-2-methyl-3-(all-trans-polyprenyl)benzene-1,4-diol <=> 2-Polyprenyl-3-methyl-6-methoxy-1,4-benzoquinone. Reaction R13456. No gene is listed for this step.
8) 2-Polyprenyl-3-methyl-6-methoxy-1,4-benzoquinone => 2-Polyprenyl-3-methyl-5-hydroxy-6-methoxy-1,4-benzoquinone. 2-Polyprenyl-3-methyl-6-methoxy-1,4-benzoquinone + NADH + Oxygen <=> 2-Polyprenyl-3-methyl-5-hydroxy-6-methoxy-1,4-benzoquinone + NAD+ + H2O (R13408, EC 1.14.13.253). Catalysed by 3-demethoxyubiquinone 3-hydroxylase (NADH): Coq7 (116655267).
9) 2-Polyprenyl-3-methyl-5-hydroxy-6-methoxy-1,4-benzoquinone <=> Ubiquinone. 2-Polyprenyl-3-methyl-5-hydroxy-6-methoxy-1,4-benzoquinone + S-Adenosyl-L-methionine <=> Ubiquinone + S-Adenosyl-L-homocysteine (R08781, EC 2.1.1.64). Catalysed by polyprenyldihydroxybenzoate methyltransferase / 3-demethylubiquinol 3-O-methyltransferase: Coq3.

[Further reactions]
- 5-Methoxy-2-methyl-3-(all-trans-polyprenyl)benzene-1,4-diol => 3-Demethylubiquinol. 5-Methoxy-2-methyl-3-(all-trans-polyprenyl)benzene-1,4-diol + Reduced acceptor + Oxygen <=> 3-Demethylubiquinol + Acceptor + H2O (R12067, EC 1.14.99.60). Catalysed by 3-demethoxyubiquinol 3-hydroxylase: Coq7.
- Phylloquinol => Vitamin K1 epoxide. Gla protein + Vitamin K1 epoxide + H2O <=> Gla protein precursor + Phylloquinol + CO2 + Oxygen (R05144, EC 4.1.1.90). Catalysed by vitamin K-dependent gamma-carboxylase: 6506657.
- Links 2-Polyprenyl-3-methyl-6-methoxy-1,4-benzoquinone and 2-Polyprenyl-3-methyl-5-hydroxy-6-methoxy-1,4-benzoquinone. 2-Polyprenyl-3-methyl-6-methoxy-1,4-benzoquinone + Reduced acceptor + Oxygen <=> 2-Polyprenyl-3-methyl-5-hydroxy-6-methoxy-1,4-benzoquinone + Acceptor + H2O (R08775, EC 1.14.13.-). Catalysed by 3-demethoxyubiquinol 3-hydroxylase: Coq7.
- Menaquinol => 2,3-Epoxymenaquinone. 2,3-Epoxymenaquinone + Gla protein + H2O <=> Menaquinol + Gla protein precursor + CO2 + Oxygen (R09991, EC 4.1.1.90). Catalysed by vitamin K-dependent gamma-carboxylase: 6506657.
- L-Tyrosine => 3-(4-Hydroxyphenyl)pyruvate. L-Tyrosine + 2-Oxoglutarate <=> 3-(4-Hydroxyphenyl)pyruvate + L-Glutamate (R00734, EC 2.6.1.5). Catalysed by tyrosine aminotransferase: Tat (6505213).
- 3-(4-Hydroxyphenyl)pyruvate => Homogentisate. 3-(4-Hydroxyphenyl)pyruvate + Oxygen <=> Homogentisate + CO2 (R02521, EC 1.13.11.27). Catalysed by 4-hydroxyphenylpyruvate dioxygenase: 6506766.
- 4-Coumarate => p-Coumaroyl-CoA. ATP + 4-Coumarate + CoA <=> AMP + Diphosphate + p-Coumaroyl-CoA (R01616, EC 6.2.1.12). Catalysed by 4-coumarate--CoA ligase: pdgy (6502179).
- 2-Hexaprenyl-3-methyl-5-hydroxy-6-methoxy-1,4-benzoquinone => Ubiquinone. 2-Hexaprenyl-3-methyl-5-hydroxy-6-methoxy-1,4-benzoquinone + S-Adenosyl-L-methionine <=> Ubiquinone-6 + S-Adenosyl-L-homocysteine (R02175, EC 2.1.1.64). Catalysed by polyprenyldihydroxybenzoate methyltransferase / 3-demethylubiquinol 3-O-methyltransferase: Coq3.
- S-Adenosyl-L-methionine + 3-Demethylubiquinone-9 <=> S-Adenosyl-L-homocysteine + Ubiquinone-9 (R07235, EC 2.1.1.64). Catalysed by polyprenyldihydroxybenzoate methyltransferase / 3-demethylubiquinol 3-O-methyltransferase: Coq3.
- 2-Polyprenyl-6-methoxyphenol + Oxygen <=> 2-Polyprenyl-6-methoxy-1,4-benzoquinone + H2O (R08773, EC 1.14.13.-). Catalysed by 4-hydroxy-3-polyprenylbenzoate 5-hydroxylase / 2-methoxy-6-polyprenylphenol 4-hydroxylase: Coq6.
- 2-Polyprenyl-6-methoxy-1,4-benzoquinone + S-Adenosyl-L-methionine <=> 2-Polyprenyl-3-methyl-6-methoxy-1,4-benzoquinone + S-Adenosyl-L-homocysteine (R08774). Catalysed by 2-methoxy-6-polyprenyl-1,4-benzoquinol methylase: Coq5.

[Modules complete in this genome]
- Ubiquinone biosynthesis, eukaryotes, 4-hydroxybenzoate + polyprenyl-PP => ubiquinone (M00128)
